Menaquinone biosynthesis in Streptohalobacillus salinus

Class: Quinol/quinone metabolism. Proteins placed by automatic annotation (unreviewed entries).

Other members. Genes: DES38_11218 (A0A2V3W3D7)
